L-phenylalanine biosynthesis in Lysobacter dokdonensis DS-58

Class: Amino-acid biosynthesis. Proteins placed by automatic annotation (unreviewed entries).

Sub-pathway: phenylpyruvate from prephenate
Step 1 of 1: prephenate dehydratase (EC 4.2.1.51); chorismate mutase (EC 5.4.99.5). Genes: LF41_3059 (A0A0A2WL06)
  prephenate + H(+) = 3-phenylpyruvate + CO2 + H2O [RHEA:21648]
  chorismate = prephenate [RHEA:13897]
